Organism: Stutzerimonas kirkiae. Proteins placed by automatic annotation (unreviewed entries).

Sub-pathway: XMP from xanthine
Step 1 of 1: xanthine phosphoribosyltransferase (EC 2.4.2.22). Genes: xpt (DNJ96_17230, A0A4Q9QZI9)
  XMP + diphosphate = xanthine + 5-phospho-alpha-D-ribose 1-diphosphate [RHEA:10800]

Pathway: XMP biosynthesis via salvage pathway (purine metabolism) in Stutzerimonas kirkiae.
